Organism: Tolypothrix bouteillei VB521301. Proteins placed by automatic annotation (unreviewed entries).

Sub-pathway: pyridoxine 5'-phosphate from D-erythrose 4-phosphate
Step 5 of 5: pyridoxine 5'-phosphate synthase (EC 2.6.99.2). Genes: pdxJ (DA73_0400001840, A0A0C1RNT5)
  3-amino-2-oxopropyl phosphate + 1-deoxy-D-xylulose 5-phosphate = pyridoxine 5'-phosphate + phosphate + 2 H2O + H(+) [RHEA:15265]

Pathway: pyridoxine 5'-phosphate biosynthesis (cofactor biosynthesis) in Tolypothrix bouteillei VB521301.
